Organism: Sphingomonas pseudosanguinis. Proteins placed by automatic annotation (unreviewed entries).

Other members. Genes: GGR48_001227 (A0A7W6AAX1)

Pathway: nitrate reduction (assimilation) (nitrogen metabolism) in Sphingomonas pseudosanguinis.
